Pathway: Peroxisome - yeast - Encephalitozoon hellem
KEGG pathway ehe04149
Organism: Encephalitozoon hellem (Eukaryotes > Fungi > Fungi incertae sedis > Microsporidia)
Derived from the reference map by orthology, which does not show that the pathway is active here.
Class: Cellular Processes > Transport and catabolism

Genes:
  EHEL_090110: ER translocation protein Sec61 [K10956]
  EHEL_090920: hypothetical protein [K09481]
  EHEL_050980: hypothetical protein [K07342]
  EHEL_092000: membrane traffic protein [K17279]
  EHEL_100900: long-chain acyl-CoA synthetase [K01897; EC 6.2.1.3]
  EHEL_100920: long-chain acyl-CoA synthetase [K01897; EC 6.2.1.3]
  EHEL_060890: acetyl-CoA C-acyltransferase [K07513; EC 2.3.1.16]
  EHEL_050300: glycerol 3 phosphate dehydrogenase [K00006; EC 1.1.1.8]
  EHEL_050460: putative GTPase [K06944; EC 3.6.5.-]
